Pyruvate metabolism - Bradyrhizobium symbiodeficiens
KEGG pathway bsym00620
Organism: Bradyrhizobium symbiodeficiens (Prokaryotes > Bacteria > Alphaproteobacteria > Bradyrhizobium)
The steps and any description are KEGG's general ones. This genome's genes are matched to them by orthology.
Class: Metabolism > Carbohydrate metabolism

Pyruvate oxidation, pyruvate => acetyl-CoA (module M00307, complete in this genome)
1. Pyruvate + Thiamin diphosphate => 2-(alpha-Hydroxyethyl)thiamine diphosphate. Pyruvate + Thiamin diphosphate <=> 2-(alpha-Hydroxyethyl)thiamine diphosphate + CO2 (R00014, EC 1.2.4.1). Catalysed by pyruvate dehydrogenase E1 component subunit alpha: pdhA (CIT39_15735); pyruvate dehydrogenase E1 component subunit beta: CIT39_15730; pyruvate dehydrogenase E1 component: CIT39_07735.
2. 2-(alpha-Hydroxyethyl)thiamine diphosphate + Enzyme N6-(lipoyl)lysine <=> [Dihydrolipoyllysine-residue acetyltransferase] S-acetyldihydrolipoyllysine + Thiamin diphosphate (R03270, EC 1.2.4.1). Catalysed by pyruvate dehydrogenase E1 component subunit alpha: pdhA; pyruvate dehydrogenase E1 component subunit beta: CIT39_15730; pyruvate dehydrogenase E1 component: CIT39_07735.
3. [Dihydrolipoyllysine-residue acetyltransferase] S-acetyldihydrolipoyllysine <=> Acetyl-CoA + Enzyme N6-(dihydrolipoyl)lysine. Acetyl-CoA + Enzyme N6-(dihydrolipoyl)lysine <=> CoA + [Dihydrolipoyllysine-residue acetyltransferase] S-acetyldihydrolipoyllysine (R02569, EC 2.3.1.12). Catalysed by pyruvate dehydrogenase E2 component (dihydrolipoyllysine-residue acetyltransferase): CIT39_15715.
* Alternative to steps 1-3: Pyruvate => Acetyl-CoA. Pyruvate + CoA + NAD+ <=> Acetyl-CoA + CO2 + NADH + H+ (R00209, EC 1.2.1.104). Catalysed by pyruvate dehydrogenase E1 component subunit alpha: pdhA; pyruvate dehydrogenase E1 component subunit beta: CIT39_15730; pyruvate dehydrogenase E1 component: CIT39_07735; dihydrolipoyl dehydrogenase: lpdA (CIT39_15705), lpdA (CIT39_32230); pyruvate dehydrogenase E2 component (dihydrolipoyllysine-residue acetyltransferase): CIT39_15715. Alternatively: 2 Reduced ferredoxin + Acetyl-CoA + CO2 + 2 H+ <=> 2 Oxidized ferredoxin + Pyruvate + CoA (R01196, EC 1.2.7.11). Catalysed by 2-oxoglutarate/2-oxoacid ferredoxin oxidoreductase subunit alpha: CIT39_24545; 2-oxoglutarate/2-oxoacid ferredoxin oxidoreductase subunit beta: CIT39_24550.
4. Enzyme N6-(dihydrolipoyl)lysine <=> Enzyme N6-(lipoyl)lysine. Enzyme N6-(dihydrolipoyl)lysine + NAD+ <=> Enzyme N6-(lipoyl)lysine + NADH + H+ (R07618, EC 1.8.1.4). Catalysed by dihydrolipoyl dehydrogenase: lpdA.

CAM (Crassulacean acid metabolism), dark (module M00168, complete in this genome)
1. Phosphoenolpyruvate + CO2 => Oxaloacetate. Orthophosphate + Oxaloacetate <=> H2O + Phosphoenolpyruvate + CO2 (R00345, EC 4.1.1.31). Catalysed by phosphoenolpyruvate carboxylase: ppc (CIT39_08375).
2. Oxaloacetate <=> (S)-Malate. (S)-Malate + NAD+ <=> Oxaloacetate + NADH + H+ (R00342, EC 1.1.1.37). Catalysed by malate dehydrogenase: mdh (CIT39_32195).

CAM (Crassulacean acid metabolism), light (module M00169, complete in this genome)
1. (S)-Malate <=> Pyruvate + CO2. (S)-Malate + NADP+ <=> Pyruvate + CO2 + NADPH + H+ (R00216, EC 1.1.1.40). Catalysed by malate dehydrogenase (oxaloacetate-decarboxylating)(NADP+): CIT39_12600, CIT39_23190.
2. Pyruvate <=> Phosphoenolpyruvate. ATP + Pyruvate + Orthophosphate <=> AMP + Phosphoenolpyruvate + Diphosphate (R00206, EC 2.7.9.1). Catalysed by pyruvate, orthophosphate dikinase: CIT39_05845, ppdK (CIT39_05975).

Further reactions
* Acetyl phosphate <=> Acetate. ATP + Acetate <=> ADP + Acetyl phosphate (R00315, EC 2.7.2.1). Catalysed by acetate kinase: CIT39_05855.
* Pyruvate <=> Phosphoenolpyruvate. ATP + Pyruvate + H2O <=> AMP + Phosphoenolpyruvate + Orthophosphate (R00199, EC 2.7.9.2). Catalysed by pyruvate, water dikinase: ppsA (CIT39_22955).
* Phosphoenolpyruvate => Pyruvate. ATP + Pyruvate <=> ADP + Phosphoenolpyruvate (R00200, EC 2.7.1.40). Catalysed by pyruvate kinase: pyk (CIT39_25945).
* Acetyl phosphate => Acetate. Acetyl phosphate + H2O <=> Acetate + Orthophosphate (R00317, EC 3.6.1.7). Catalysed by acylphosphatase: CIT39_17650.
* Acetate <=> Acetyl adenylate. ATP + Acetate <=> Diphosphate + Acetyl adenylate (R00316, EC 6.2.1.1). Catalysed by acetyl-CoA synthetase: CIT39_03000, CIT39_11750, acs (CIT39_31595).
* Acetyl adenylate <=> Acetyl-CoA. Acetyl adenylate + CoA <=> AMP + Acetyl-CoA (R00236, EC 6.2.1.1). Catalysed by acetyl-CoA synthetase: CIT39_03000, CIT39_11750, acs.
* Acetyl-CoA => Acetoacetyl-CoA. 2 Acetyl-CoA <=> CoA + Acetoacetyl-CoA (R00238, EC 2.3.1.9). Catalysed by acetyl-CoA C-acetyltransferase: CIT39_22030, CIT39_33035, CIT39_18045, CIT39_02855, CIT39_11600, CIT39_11705, CIT39_08265, CIT39_05395, CIT39_27055, CIT39_01375, CIT39_00650.
* Acetyl-CoA => (S)-Malate. (S)-Malate + CoA <=> Acetyl-CoA + H2O + Glyoxylate (R00472, EC 2.3.3.9). Catalysed by malate synthase: CIT39_26700.
* (S)-Malate <=> Pyruvate. (S)-Malate + NAD+ <=> Pyruvate + CO2 + NADH + H+ (R00214, EC 1.1.1.38). Catalysed by malate dehydrogenase (oxaloacetate-decarboxylating): CIT39_03345.
* Oxaloacetate => Pyruvate. Oxaloacetate <=> Pyruvate + CO2 (R00217, EC 4.1.1.112). Catalysed by oxaloacetate decarboxylase: CIT39_17655.
* Pyruvate => Acetate. Pyruvate + Ubiquinone + H2O <=> Acetate + Ubiquinol + CO2 (R03145, EC 1.2.5.1). Catalysed by pyruvate dehydrogenase (quinone): poxB (CIT39_03525).
* Acetyl-CoA => Malonyl-CoA. ATP + Acetyl-CoA + HCO3- <=> ADP + Orthophosphate + Malonyl-CoA (R00742, EC 6.4.1.2). Catalysed by acetyl-CoA carboxylase, biotin carboxylase subunit: accC (CIT39_13230); acetyl-CoA carboxylase carboxyl transferase subunit alpha: CIT39_33245; acetyl-CoA carboxylase carboxyl transferase subunit beta: accD (CIT39_30745); acetyl-CoA carboxylase biotin carboxyl carrier protein: accB (CIT39_13235).
* Acetyl-CoA => alpha-Isopropylmalate. alpha-Isopropylmalate + CoA <=> Acetyl-CoA + 3-Methyl-2-oxobutanoic acid + H2O (R01213, EC 2.3.3.13). Catalysed by 2-isopropylmalate synthase: CIT39_23065, cimA (CIT39_10990).
* (R)-Lactate => Pyruvate. (R)-Lactate + 2 Ferricytochrome c <=> Pyruvate + 2 Ferrocytochrome c + 2 H+ (R00197, EC 1.1.2.4). Catalysed by D-lactate dehydrogenase (cytochrome): CIT39_23615, CIT39_10005.
* Oxaloacetate <=> Phosphoenolpyruvate. ATP + Oxaloacetate <=> ADP + Phosphoenolpyruvate + CO2 (R00341, EC 4.1.1.49). Catalysed by phosphoenolpyruvate carboxykinase (ATP): CIT39_00585.
* Phosphoenolpyruvate => Pyruvate. Nucleoside triphosphate + Pyruvate <=> NDP + Phosphoenolpyruvate (R02320, EC 2.7.1.40). Catalysed by pyruvate kinase: pyk.
* (S)-Malate <=> Fumarate. (S)-Malate <=> Fumarate + H2O (R01082, EC 4.2.1.2). Catalysed by fumarate hydratase, class I: CIT39_20325; fumarate hydratase, class II: fumC (CIT39_23420).
* (S)-Lactate => Pyruvate. (S)-Lactate + 2 Ferricytochrome c <=> Pyruvate + 2 Ferrocytochrome c + 2 H+ (R00196, EC 1.1.2.3). Catalysed by L-lactate dehydrogenase (cytochrome): CIT39_02800.
* Acetaldehyde <=> Acetate. Acetaldehyde + NAD+ + H2O <=> Acetate + NADH + H+ (R00710, EC 1.2.1.3). Catalysed by aldehyde dehydrogenase (NAD+): CIT39_07740, CIT39_01850.
* Ethanol <=> Acetaldehyde. Ethanol + NAD+ <=> Acetaldehyde + NADH + H+ (R00754, EC 1.1.1.1). Catalysed by S-(hydroxymethyl)glutathione dehydrogenase / alcohol dehydrogenase: CIT39_22245, CIT39_28530, CIT39_27435; alcohol dehydrogenase, propanol-preferring: CIT39_07575, CIT39_21520, adhP (CIT39_19615), CIT39_12370.
* (R)-S-Lactoylglutathione => (R)-Lactate. (R)-S-Lactoylglutathione + H2O <=> Glutathione + (R)-Lactate (R01736, EC 3.1.2.6). Catalysed by hydroxyacylglutathione hydrolase: CIT39_30060, gloB (CIT39_33055).
* (R)-Lactaldehyde <=> Methylglyoxal. (R)-Lactaldehyde + NAD+ <=> Methylglyoxal + NADH + H+ (R02527, EC 1.1.1.79). Catalysed by glyoxylate/hydroxypyruvate reductase: CIT39_24385, CIT39_26140.
* (R)-S-Lactoylglutathione <=> Methylglyoxal. (R)-S-Lactoylglutathione <=> Glutathione + Methylglyoxal (R02530, EC 4.4.1.5). Catalysed by lactoylglutathione lyase: CIT39_13775, CIT39_02370, CIT39_17995.
* Ethanol <=> Acetaldehyde. Ethanol + 2 Ferricytochrome c <=> 2 Ferrocytochrome c + Acetaldehyde + 2 H+ (R05198, EC 1.1.2.8). Catalysed by alcohol dehydrogenase (cytochrome c): CIT39_22185, CIT39_22270.

Compounds on the reference map, across all species
Pyruvate; Acetyl-CoA; Acetate; Oxaloacetate; Succinate; Formate; Thiamin diphosphate; Phosphoenolpyruvate; Malonyl-CoA; Acetaldehyde; Fumarate; (S)-Malate; (S)-Lactate; Acetyl phosphate; (R)-Lactate; Acetoacetyl-CoA; (S)-Lactaldehyde; Ethanol; Methylglyoxal; (R)-Lactaldehyde; (R)-2-Hydroxybutane-1,2,4-tricarboxylate; (R)-2-Ethylmalate; alpha-Isopropylmalate; Acetylenedicarboxylate; (R)-S-Lactoylglutathione; 2-Hydroxyethylenedicarboxylate; 2-(alpha-Hydroxyethyl)thiamine diphosphate; Acetyl adenylate; 2-Propylmalate; Enzyme N6-(lipoyl)lysine; Enzyme N6-(dihydrolipoyl)lysine; [Dihydrolipoyllysine-residue acetyltransferase] S-acetyldihydrolipoyllysine

Modules complete in this genome
* CAM (Crassulacean acid metabolism), dark (M00168)
* Pyruvate oxidation, pyruvate => acetyl-CoA (M00307)
* CAM (Crassulacean acid metabolism), light (M00169)

Related pathways
* Glycolysis / Gluconeogenesis; Citrate cycle (TCA cycle); Fatty acid biosynthesis; Alanine, aspartate and glutamate metabolism; Glycine, serine and threonine metabolism; Valine, leucine and isoleucine biosynthesis; Lysine biosynthesis; Glyoxylate and dicarboxylate metabolism; Propanoate metabolism; Butanoate metabolism; Nicotinate and nicotinamide metabolism; Biosynthesis of enediyne antibiotics
